Methane metabolism - Koleobacter methoxysyntrophicus
KEGG pathway kme00680
Organism: Koleobacter methoxysyntrophicus (Prokaryotes > Bacteria > Clostridia > Koleobacter)
Genes are placed on KEGG's reference pathway by orthology. The organism may not use every step.
Class: Metabolism > Energy metabolism

[Formaldehyde assimilation, ribulose monophosphate pathway (module M00345, partly present)]
1) D-Ribulose 5-phosphate + Formaldehyde => D-arabino-Hex-3-ulose 6-phosphate. Reaction R05338. No gene is listed for this step.
2) D-arabino-Hex-3-ulose 6-phosphate <=> D-Fructose 6-phosphate (R05339, EC 5.3.1.27). Catalysed by 6-phospho-3-hexuloisomerase: H0A61_02041.
3) D-Fructose 6-phosphate => D-Fructose 1,6-bisphosphate. ATP + D-Fructose 6-phosphate <=> ADP + D-Fructose 1,6-bisphosphate (R00756, EC 2.7.1.11). Catalysed by 6-phosphofructokinase 1: pfkA (H0A61_02716).
4) D-Fructose 1,6-bisphosphate <=> D-Glyceraldehyde 3-phosphate. D-Fructose 1,6-bisphosphate <=> Glycerone phosphate + D-Glyceraldehyde 3-phosphate (R01068, EC 4.1.2.13). Catalysed by fructose 1,6-bisphosphate aldolase/phosphatase: fbp (H0A61_00088); fructose-bisphosphate aldolase, class II: fba (H0A61_00769).

[Serine biosynthesis, glycerate-3P => serine (module M00020, partly present)]
1) 3-Phospho-D-glycerate => 3-Phosphonooxypyruvate. 3-Phospho-D-glycerate + NAD+ <=> 3-Phosphonooxypyruvate + NADH + H+ (R01513, EC 1.1.1.95). Catalysed by D-3-phosphoglycerate dehydrogenase / 2-oxoglutarate reductase: H0A61_00608, H0A61_01640, serA (H0A61_02412).
2) 3-Phosphonooxypyruvate => O-Phospho-L-serine. Reaction R04173. No gene is listed for this step.
3) O-Phospho-L-serine => L-Serine. O-Phospho-L-serine + H2O <=> L-Serine + Orthophosphate (R00582, EC 3.1.3.3). Catalysed by phosphoserine phosphatase: pspA_2 (H0A61_02415).

[Further reactions]
  Glycine => L-Serine. 5,10-Methylenetetrahydrofolate + Glycine + H2O <=> Tetrahydrofolate + L-Serine (R00945, EC 2.1.2.1). Catalysed by glycine hydroxymethyltransferase: glyA (H0A61_00663).
  L-Serine => Hydroxypyruvate. L-Serine + Glyoxylate <=> Hydroxypyruvate + Glycine (R00588, EC 2.6.1.45). Catalysed by alanine-glyoxylate transaminase / serine-glyoxylate transaminase / serine-pyruvate transaminase: pucG (H0A61_00411).
  2-Phospho-D-glycerate <=> Phosphoenolpyruvate. 2-Phospho-D-glycerate <=> Phosphoenolpyruvate + H2O (R00658, EC 4.2.1.11). Catalysed by enolase 1/2/3: eno (H0A61_02862).
  Acetate <=> Acetyl phosphate. ATP + Acetate <=> ADP + Acetyl phosphate (R00315, EC 2.7.2.1). Catalysed by acetate kinase: ackA (H0A61_02220).
  Acetyl phosphate <=> Acetyl-CoA. Acetyl-CoA + Orthophosphate <=> CoA + Acetyl phosphate (R00230, EC 2.3.1.8). Catalysed by phosphate acetyltransferase: pta_1 (H0A61_02219).
  Dimethylamine => 2-(Methylthio)ethanesulfonate. Dimethylamine + Coenzyme M <=> 2-(Methylthio)ethanesulfonate + Methylamine (R09999, EC 2.1.1.247, 2.1.1.249). Catalysed by dimethylamine corrinoid protein: metH_2 (H0A61_00831).
  D-Fructose 1,6-bisphosphate => D-Fructose 6-phosphate. D-Fructose 1,6-bisphosphate + H2O <=> D-Fructose 6-phosphate + Orthophosphate (R00762, EC 3.1.3.11). Catalysed by fructose 1,6-bisphosphate aldolase/phosphatase: fbp; fructose-1,6-bisphosphatase II: glpX (H0A61_00767).
  L-Serine => 5,10-Methylenetetrahydromethanopterin. L-Serine + 5,6,7,8-Tetrahydromethanopterin <=> 5,10-Methylenetetrahydromethanopterin + Glycine + H2O (R09099, EC 2.1.2.1). Catalysed by glycine hydroxymethyltransferase: glyA.
  2-Phospho-D-glycerate <=> 3-Phospho-D-glycerate (R01518, EC 5.4.2.12). Catalysed by 2,3-bisphosphoglycerate-independent phosphoglycerate mutase: gpmI (H0A61_02863).
  Formate => CO2. Formate + NAD+ <=> H+ + CO2 + NADH (R00519, EC 1.17.1.9). Catalysed by formate dehydrogenase major subunit: sfrB_2 (H0A61_01686).
  Acetyl-CoA => Pyruvate. 2 Reduced ferredoxin + Acetyl-CoA + CO2 + 2 H+ <=> 2 Oxidized ferredoxin + Pyruvate + CoA (R01196, EC 1.2.7.1). Catalysed by pyruvate ferredoxin oxidoreductase alpha subunit: porA (H0A61_00904); pyruvate ferredoxin oxidoreductase beta subunit: porB (H0A61_00903); pyruvate ferredoxin oxidoreductase delta subunit: porD (H0A61_00905); pyruvate ferredoxin oxidoreductase gamma subunit: porC_1 (H0A61_00906).
